Phosphatidylinositol phosphate biosynthesis in Bifidobacterium avesanii

Class: Phospholipid metabolism. Proteins placed by automatic annotation (unreviewed entries).

Member. Genes: GFD22_00255 (A0A7K3TFL7)
  a CDP-1,2-diacyl-sn-glycerol + 1D-myo-inositol 3-phosphate = a 1,2-diacyl-sn-glycero-3-phospho-(1D-myo-inositol-3-phosphate) + CMP + H(+) [RHEA:60504]
  1,2-di-(9Z-octadecenoyl)-sn-glycero-3-cytidine-5'-diphosphate + 1D-myo-inositol 3-phosphate = 1,2-di-(9Z-octadecenoyl)-sn-glycero-3-phospho-(1D-myo-inositol-3-phosphate) + CMP + H(+) [RHEA:61216]
